Malonyl-CoA biosynthesis in Pedobacter hiemivivus

Class: Lipid metabolism. Proteins placed by automatic annotation (unreviewed entries).

Sub-pathway: malonyl-CoA from acetyl-CoA
Step 1 of 1: biotin carboxylase (EC 6.3.4.14). Genes: accC (EZ444_08390, A0A4R0NC74)
  N(6)-biotinyl-L-lysyl-[protein] + hydrogencarbonate + ATP = N(6)-carboxybiotinyl-L-lysyl-[protein] + ADP + phosphate + H(+) [RHEA:13501]
Step 1 of 1: acetyl-CoA carboxytransferase (EC 2.1.3.15). Genes: accD (EZ444_21395, A0A4R0MQ73), accA (EZ444_15240, A0A4R0N827)
  N(6)-carboxybiotinyl-L-lysyl-[protein] + acetyl-CoA = N(6)-biotinyl-L-lysyl-[protein] + malonyl-CoA [RHEA:54728]

Not placed at a step:
Other members. Genes: accC (EZ444_05165, A0A4R0NE18)
